# Solute transport > channels > CorA family > metal cation transporter (CorA)

Organism: Punica granatum
Source: MapMan bin assignment (PLAZA 5.0)

Genes assigned to this bin (3):
- PGR031G1555
- PGR042G1945
- PGR142G0200

Identifier: 24.3.3.2
Parent bin: Solute transport > channels > CorA family
